A KEGG organism pathway
Organism: Molothrus aeneus (bronzed cowbird) (Eukaryotes > Animals > Birds > Passeriformes)
Derived from the reference map by orthology, which does not show that the pathway is active here.
Only part of this genome's gene assignments is listed here.

## Genes
HSPA8 (136565631): heat shock 70kDa protein 1/6/8 [K03283]
SNW1 (136558483): SNW domain-containing protein 1 [K06063]
PPIE (136565852): peptidyl-prolyl isomerase E (cyclophilin E) [K09564; EC 5.2.1.8]
PRPF19 (136558159): pre-mRNA-processing factor 19 [K10599; EC 2.3.2.27]
SNRPB (136563883): small nuclear ribonucleoprotein B and B' [K11086]
SNRPD1 (136560473): small nuclear ribonucleoprotein D1 [K11087]
SNRPA1 (136562060): U2 small nuclear ribonucleoprotein A' [K11092]
SNRPB2 (136554399): U2 small nuclear ribonucleoprotein B'' [K11094]
SNRPD2 (136569779): small nuclear ribonucleoprotein D2 [K11096]
SNRPE (136566194): small nuclear ribonucleoprotein E [K11097]
SNRPF (136556589): small nuclear ribonucleoprotein F [K11098]
LSM3 (136561736): U6 snRNA-associated Sm-like protein LSm3 [K12622]
LSM4 (136566911): U6 snRNA-associated Sm-like protein LSm4 [K12623]
LSM5 (136568812): U6 snRNA-associated Sm-like protein LSm5 [K12624]
LSM6 (136555923): U6 snRNA-associated Sm-like protein LSm6 [K12625]
LSM7 (136566797): U6 snRNA-associated Sm-like protein LSm7 [K12626]
LSM8 (136557038): U6 snRNA-associated Sm-like protein LSm8 [K12627]
PRPF4 (136564699): U4/U6 small nuclear ribonucleoprotein PRP4 [K12662]
PPIL1 (136566162): peptidyl-prolyl cis-trans isomerase-like 1 [K12733; EC 5.2.1.8]
HNRNPA3 (136558563): heterogeneous nuclear ribonucleoprotein A1/A3 [K12741]
HNRNPA1 (136567851): heterogeneous nuclear ribonucleoprotein A1/A3 [K12741]
DHX38 (136561129): pre-mRNA-splicing factor ATP-dependent RNA helicase DHX38/PRP16 [K12815; EC 5.6.2.6]
DHX8 (136567465): ATP-dependent RNA helicase DHX8/PRP22 [K12818; EC 5.6.2.6]
DHX15 (136555671): pre-mRNA-splicing factor ATP-dependent RNA helicase DHX15/PRP43 [K12820; EC 5.6.2.6]
PRPF40A (136558664): pre-mRNA-processing factor 40 homolog A [K12821]
TCERG1 (136562827): transcription elongation regulator 1 [K12824]
SF3A1 (136564369): splicing factor 3A subunit 1 [K12825]
136566921: splicing factor 3A subunit 2 [K12826]
SF3A3 (136565860): splicing factor 3A subunit 3 [K12827]
SF3B1 (136558596): splicing factor 3B subunit 1 [K12828]
SF3B3 (136561190): splicing factor 3B subunit 3 [K12830]
SF3B5 (136554686): splicing factor 3B subunit 5 [K12832]
SF3B6 (136554849): pre-mRNA branch site protein p14 [K12833]
DDX42 (136567414): ATP-dependent RNA helicase DDX42 [K12835; EC 5.6.2.7]
U2AF1 (136553762): splicing factor U2AF 35 kDa subunit [K12836]
SMNDC1 (136559705): survival of motor neuron-related-splicing factor 30 [K12839]
RBM17 (136557319): splicing factor 45 [K12840]
CHERP (136566996): calcium homeostasis endoplasmic reticulum protein [K12841]
U2SURP (136560453): U2-associated protein SR140 [K12842]
PRPF3 (136568216): U4/U6 small nuclear ribonucleoprotein PRP3 [K12843]
SNU13 (136556527): U4/U6 small nuclear ribonucleoprotein SNU13 [K12845]
SNRNP27 (136567651): U4/U6.U5 tri-snRNP-associated protein 3 [K12846]
USP39 (136567754): U4/U6.U5 tri-snRNP-associated protein 2 [K12847]
ZMAT2 (136562910): U4/U6.U5 tri-snRNP component SNU23 [K12848]
PRPF38A (136560387): pre-mRNA-splicing factor 38A [K12849]
PRPF38B (136559995): pre-mRNA-splicing factor 38B [K12850]
EFTUD2 (136567206): 116 kDa U5 small nuclear ribonucleoprotein component [K12852]
PRPF6 (136563952): pre-mRNA-processing factor 6 [K12855]
PRPF8 (136564983): pre-mRNA-processing factor 8 [K12856]
CDC5L (136555065): pre-mRNA-splicing factor CDC5/CEF1 [K12860]
BCAS2 (136566362): pre-mRNA-splicing factor SPF27 [K12861]
CWC15 (136570142): protein CWC15 [K12863]
CTNNBL1 (136563802): beta-catenin-like protein 1 [K12864]
PQBP1 (136570091): polyglutamine-binding protein 1 [K12865]
ISY1 (136561607): pre-mRNA-splicing factor ISY1 [K12870]
AQR (136558091): intron-binding protein aquarius [K12874]
RBM8A (136568207): RNA-binding protein 8A [K12876]
MAGOH (136560047): protein mago nashi [K12877]
THOC1 (136564364): THO complex subunit 1 [K12878]
THOC2 (136562422): THO complex subunit 2 [K12879]
THOC3 (136563025): THO complex subunit 3 [K12880]
ALYREF (136566698): THO complex subunit 4 [K12881]
NCBP1 (136568661): nuclear cap-binding protein subunit 1 [K12882]
RBMX (136562809): heterogeneous nuclear ribonucleoprotein G [K12885]
SRSF1 (136565052): serine/arginine-rich splicing factor 1 [K12890]
SRSF3 (136566231): serine/arginine-rich splicing factor 3 [K12892]
136557407: serine/arginine-rich splicing factor 4/5/6 [K12893]
SRSF5 (136558308): serine/arginine-rich splicing factor 4/5/6 [K12893]
SRSF6 (136563747): serine/arginine-rich splicing factor 4/5/6 [K12893]
SRSF4 (136565910): serine/arginine-rich splicing factor 4/5/6 [K12893]
136554443: serine/arginine-rich splicing factor 7-like isoform X1 [K12896]
TRA2A (136559386): transformer-2 protein [K12897]
TRA2B (136560460): transformer-2 protein [K12897]
EIF4A3 (136554437): ATP-dependent RNA helicase [K13025; EC 5.6.2.7]
THOC5 (136564192): THO complex subunit 5 [K13174]
THOC7 (136561576): THO complex subunit 7 [K13176]
CASC3 (136567410): protein CASC3 [K14323]
YJU2 (136566809): splicing factor YJU2 [K28527]

This pathway is Spliceosome - Molothrus aeneus (bronzed cowbird).
KEGG pathway maen03040
Class: Genetic Information Processing > Transcription

After transcription, eukaryotic mRNA precursors contain protein-coding exons and noncoding introns. In the following splicing, introns are excised and exons are joined by a macromolecular complex, the spliceosome. The standard spliceosome is made up of five small nuclear ribonucleoproteins (snRNPs), U1, U2, U4, U5, and U6 snRNPs, and several spliceosome-associated proteins (SAPs). Spliceosomes are not a simple stable complex, but a dynamic family of particles that assemble on the mRNA precursor and help fold it into a conformation that allows transesterification to proceed. Various spliceosome forms (e.g. A-, B- and C-complexes) have been identified.
